Organism: Mus musculus (translated from human by orthology)

Regulation collected from pathway and interaction resources:
1. Ar (Androgen receptor) regulates transcription of [this gene product] [HTRIdb; PMID 20610535]
2. Foxp3 (Forkhead box protein P3) regulates transcription of [this gene product] [HTRIdb; PMID 20554955]

Target: Adamts6
Identifier: D3Z1A5